Lipoate biosynthesis in Klebsiella aerogenes KCTC 2190

Genome GCF_000215745.1 (Gammaproteobacteria); 3 of 3 orthologous groups present.

- LipA, Lipoate synthase (COG0320; EC 2.8.1.8): EAE_RS14045 (WP_015367739.1, 321 aa)
- LipB, Lipoate-protein ligase B (COG0321; EC 2.3.1.181): EAE_RS14055 (WP_015704733.1, 213 aa)
- LplA, Lipoate-protein ligase A (COG0095; EC 6.3.1.20): EAE_RS10820 (WP_015368378.1, 338 aa), EAE_RS23500 (WP_015706016.1, 246 aa)
